Protein homeostasis > ubiquitin-proteasome system > 26S proteasome > 20S core particle > alpha-type components > component alpha type-1
Capsicum annuum, MapMan bin assignment (PLAZA 5.0)

Identifier: 19.2.5.1.1.1
Parent bin: Protein homeostasis > ubiquitin-proteasome system > 26S proteasome > 20S core particle > alpha-type components

Genes assigned to this bin (1):
- CAN.G1661.16
